Subunit: PYCARD
Organism: Homo sapiens

Predicted complexes listed under this subunit:
1. PIGP, PYCARD [hu.MAP2]